Phenylpropanoid biosynthesis in Alistipes [Bacteroidales] bacterium 55 9 (metagenomic species pangenome msp_0636)
Subsystem of Gut microbiome atlas model msp_0636, a genome-scale metabolic model of Alistipes [Bacteroidales] bacterium 55 9 (metagenomic species pangenome msp_0636). It holds 4 reactions.
The model file names no subsystems; reactions are grouped by the subsystem or pathway that their identifiers have in BiGG, VMH, KEGG or MetaCyc, so a group may be only a fragment of its pathway.

1. phenylacrylic acid decarboxylase (rxn02118), EC 4.1.1.-
   H+ + 4-Coumarate => CO2 + 4-Vinylphenol  (cytosol)

2. rxn02415, EC 4.1.1.-
   H+ + Caffeate => CO2 + 3,4-Dihydroxystyrene  (cytosol)

3. beta-D-Glucosyl-2-coumarinate glucohydrolase (rxn03402), EC 3.2.1.21
   H2O + beta-D-Glucosyl-2-coumarinate => D-Glucose + 2-Coumarinate  (cytosol)

4. S-adenosyl-L-methionine:caffeoyl-CoA 3-O-methyltransferase (rxn04432), EC 2.1.1.104
   S-Adenosyl-L-methionine + 5-Hydroxyferuloyl-CoA <=> S-Adenosyl-homocysteine + H+ + Sinapoyl-CoA  (cytosol)